676754812 targets
Sisymbrium irio, PlantRegMap

Method: promoter scan with the factor's binding motif, no further support

Genes with the motif in their promoter (315):
676696592, 676697348, 676697556, 676697558, 676698038, 676698424, 676699302, 676699426, 676700250, 676700792, 676700814, 676701128, 676701352, 676701452, 676701606, 676701912, 676701960, 676702058, 676702850, 676702994, 676703008, 676703394, 676703410, 676703526, 676703930,
676704060, 676704146, 676704334, 676704516, 676705546, 676705580, 676705786, 676705978, 676706126, 676706272, 676706406, 676706710, 676706838, 676706878, 676706932, 676707224, 676707330, 676707708, 676707794, 676707972, 676708860, 676709020, 676709022, 676710008, 676710486,
676710488, 676710572, 676710878, 676710880, 676710882, 676711272, 676711536, 676711634, 676711708, 676711862, 676712024, 676712246, 676712474, 676712608, 676712702, 676713402, 676713528, 676713618, 676713922, 676714194, 676714924, 676715368, 676715838, 676716198, 676716430,
676717376, 676717540, 676717656, 676717732, 676717774, 676718622, 676718924, 676719888, 676720612, 676720774, 676720848, 676721308, 676721768, 676722306, 676722486, 676722492, 676722568, 676722620, 676723068, 676723736, 676723922, 676723954, 676724040, 676724400, 676725188,
676725648, 676725690, 676725938, 676726004, 676726632, 676727258, 676728198, 676728436, 676728580, 676728680, 676729284, 676729506, 676729668, 676730236, 676730488, 676730490, 676730538, 676730696, 676730712, 676731720, 676732230, 676732580, 676733414, 676733618, 676733658,
676733850, 676734060, 676734158, 676734434, 676734448, 676734748, 676735244, 676735620, 676735854, 676735978, 676736054, 676736236, 676736410, 676736454, 676736584, 676736624, 676736724, 676737552, 676737644, 676737646, 676737688, 676738074, 676738142, 676738322, 676738338,
676738428, 676738810, 676739180, 676739900, 676739960, 676740288, 676741356, 676741468, 676741620, 676741792, 676741984, 676742012, 676742242, 676742384, 676743506, 676743816, 676744552, 676744996, 676745890, 676746326, 676746796, 676746880, 676746888, 676747334, 676747416,
676747890, 676748016, 676748552, 676749704, 676750880, 676750904, 676753238, 676753554, 676753622, 676753704, 676754510, 676755000, 676755304, 676755720, 676755746, 676755844, 676755846, 676756082, 676756454, 676756826, 676756906, 676756988, 676757292, 676758758, 676759534,
676759598, 676759878, 676759956, 676759982, 676759984, 676760064, 676760152, 676760312, 676760456, 676760502, 676760544, 676760610, 676760882, 676760896, 676761042, 676761726, 676762362, 676762780, 676763600, 676763786, 676764000, 676765330, 676765540, 676766148, 676766576,
676766578, 676766588, 676766716, 676767886, 676768266, 676768490, 676768582, 676768596, 676769230, 676769720, 676769808, 676770282, 676770554, 676770684, 676770988, 676771222, 676771420, 676771622, 676772308, 676772952, 676773030, 676773624, 676773704, 676774186, 676774308,
676774456, 676774748, 676775092, 676775142, 676775996, 676776642, 676776780, 676776962, 676777208, 676777582, 676778066, 676778216, 676778576, 676779710, 676779844, 676780032, 676780282, 676780498, 676780914, 676780924, 676780998, 676781600, 676782238, 676782532, 676782850,
676783184, 676783206, 676783226, 676785466, 676785622, 676785670, 676785686, 676785818, 676785858, 676786292, 676786418, 676786702, 676786998, 676787000, 676787106, 676787640, 676787774, 676787806, 676787834, 676787836, 676788382, 676788388, 676788560, 676788616, 676789592,
676790548, 676790556, 676791582, 676791592, 676791822, 676792056, 676792264, 676792334, 676792512, 676793396, 676793446, 676793794, 676794382, 676794438, 676794998
